L-serine biosynthesis in Roseinatronobacter ekhonensis

Class: Amino-acid biosynthesis. Proteins placed by automatic annotation (unreviewed entries).

Sub-pathway: L-serine from 3-phospho-D-glycerate
Step 1 of 3: phosphoglycerate dehydrogenase (EC 1.1.1.95). Genes: serA (ROE7235_00045, A0A3B0MQU2)
  (2R)-3-phosphoglycerate + NAD(+) = 3-phosphooxypyruvate + NADH + H(+) [RHEA:12641]
Step 2 of 3: phosphoserine transaminase (EC 2.6.1.52). Genes: serC (ROE7235_00044, A0A3B0M2G3)
  O-phospho-L-serine + 2-oxoglutarate = 3-phosphooxypyruvate + L-glutamate [RHEA:14329]
Step 3 of 3: phosphoserine phosphatase (EC 3.1.3.3). Genes: serB (ROE7235_00042, A0A3B0MN34)
  O-phospho-L-serine + H2O = L-serine + phosphate [RHEA:21208]
  O-phospho-D-serine + H2O = D-serine + phosphate [RHEA:24873]
